Porphyrin metabolism - Rhodobiaceae bacterium SMS8
KEGG pathway rbs00860
Organism: Rhodobiaceae bacterium SMS8 (Prokaryotes > Bacteria > Alphaproteobacteria > unclassified Rhodobiaceae)
Derived from the reference map by orthology, which does not show that the pathway is active here.
Only part of this genome's gene assignments is listed here.
Class: Metabolism > Metabolism of cofactors and vitamins

Cobalamin biosynthesis, cobyrinate a,c-diamide => cobalamin (module M00122, complete in this genome):
Step 1: Cob(II)yrinate a,c diamide => Adenosyl cobyrinate a,c diamide. 2 ATP + 2 Cob(II)yrinate a,c diamide + [Reduced NADPH---hemoprotein reductase] <=> 2 Triphosphate + 2 Adenosyl cobyrinate a,c diamide + [Oxidized NADPH---hemoprotein reductase] (R12184, EC 2.5.1.17). Catalysed by cob(I)alamin adenosyltransferase: cobO (RHODOSMS8_03446).
Step 2: Adenosyl cobyrinate a,c diamide => Adenosyl cobyrinate hexaamide. Adenosyl cobyrinate a,c diamide + 4 L-Glutamine + 4 ATP + 4 H2O <=> Adenosyl cobyrinate hexaamide + 4 L-Glutamate + 4 Orthophosphate + 4 ADP (R05225, EC 6.3.5.10). Catalysed by adenosylcobyric acid synthase: cobQ (RHODOSMS8_03449).
Step 3: Adenosyl cobyrinate hexaamide => Adenosyl cobinamide. ATP + Adenosyl cobyrinate hexaamide + (R)-1-Aminopropan-2-ol <=> ADP + Orthophosphate + Adenosyl cobinamide (R07302, EC 6.3.1.10). Catalysed by cobalamin biosynthesis protein CobC: cobD (RHODOSMS8_03445); adenosylcobinamide-phosphate synthase: cobD (RHODOSMS8_03444).
Step 4: Adenosyl cobinamide => Adenosyl cobinamide phosphate. Adenosyl cobinamide + ATP <=> Adenosyl cobinamide phosphate + ADP (R05221, EC 2.7.1.156). Catalysed by adenosylcobinamide kinase / adenosylcobinamide-phosphate guanylyltransferase: cobP (RHODOSMS8_03450). Alternatively: Adenosyl cobinamide + GTP <=> Adenosyl cobinamide phosphate + GDP (R06558, EC 2.7.1.156). Catalysed by adenosylcobinamide kinase / adenosylcobinamide-phosphate guanylyltransferase: cobP.
  Alternative to steps 3-4: Adenosyl cobyrinate hexaamide => Adenosyl cobinamide phosphate. Adenosyl cobyrinate hexaamide + D-1-Aminopropan-2-ol O-phosphate + ATP <=> Adenosyl cobinamide phosphate + ADP + Orthophosphate (R06529, EC 6.3.1.10). Catalysed by cobalamin biosynthesis protein CobC: cobD; adenosylcobinamide-phosphate synthase: cobD.
Step 5: Adenosyl cobinamide phosphate => Adenosine-GDP-cobinamide. Adenosyl cobinamide phosphate + GTP <=> Adenosine-GDP-cobinamide + Diphosphate (R05222, EC 2.7.7.62). Catalysed by adenosylcobinamide kinase / adenosylcobinamide-phosphate guanylyltransferase: cobP.
Step 6: New starting compound: Dimethylbenzimidazole => N1-(5-Phospho-alpha-D-ribosyl)-5,6-dimethylbenzimidazole. Nicotinate D-ribonucleotide + Dimethylbenzimidazole <=> Nicotinate + N1-(5-Phospho-alpha-D-ribosyl)-5,6-dimethylbenzimidazole + H+ (R04148, EC 2.4.2.21). Catalysed by nicotinate-nucleotide--dimethylbenzimidazole phosphoribosyltransferase: cobT (RHODOSMS8_03453).
Step 7: N1-(5-Phospho-alpha-D-ribosyl)-5,6-dimethylbenzimidazole => alpha-Ribazole. Reaction R04594.
Step 8: Adenosine-GDP-cobinamide + alpha-Ribazole => Cobamide coenzyme. Cobamide coenzyme + GMP <=> Adenosine-GDP-cobinamide + alpha-Ribazole (R05223, EC 2.7.8.26). Catalysed by adenosylcobinamide-GDP ribazoletransferase: cobS (RHODOSMS8_03451).

Heme biosynthesis, plants and bacteria, glutamate => heme (module M00121, partly present):
Step 1: L-Glutamate => L-Glutamyl-tRNA(Glu). Reaction R05578.
Step 2: L-Glutamyl-tRNA(Glu) => (S)-4-Amino-5-oxopentanoate. Reaction R04109.
Step 3: (S)-4-Amino-5-oxopentanoate => 5-Aminolevulinate. Reaction R02272.
Step 4: 5-Aminolevulinate => Porphobilinogen. 2 5-Aminolevulinate <=> Porphobilinogen + 2 H2O (R00036, EC 4.2.1.24). Catalysed by porphobilinogen synthase: hemB (RHODOSMS8_01240).
Step 5: Porphobilinogen => Hydroxymethylbilane. 4 Porphobilinogen + H2O <=> Hydroxymethylbilane + 4 Ammonia (R00084, EC 2.5.1.61). Catalysed by hydroxymethylbilane synthase: hemC (RHODOSMS8_02992).
Step 6: Hydroxymethylbilane => Uroporphyrinogen III. Reaction R03165.
Step 7: Uroporphyrinogen III => Coproporphyrinogen III. Uroporphyrinogen III <=> Coproporphyrinogen III + 4 CO2 (R03197, EC 4.1.1.37). Catalysed by uroporphyrinogen decarboxylase: hemE (RHODOSMS8_03115).
Step 8: Coproporphyrinogen III => Protoporphyrinogen IX. Coproporphyrinogen III + Oxygen <=> Protoporphyrinogen IX + 2 CO2 + 2 H2O (R03220, EC 1.3.3.3). Catalysed by coproporphyrinogen III oxidase: hemF (RHODOSMS8_02065). Alternatively: Coproporphyrinogen III + 2 S-Adenosyl-L-methionine <=> Protoporphyrinogen IX + 2 CO2 + 2 L-Methionine + 2 5'-Deoxyadenosine (R06895, EC 1.3.98.3). Catalysed by oxygen-independent coproporphyrinogen III oxidase: hemN (RHODOSMS8_02064).
Step 9: Protoporphyrinogen IX => Protoporphyrin. Reaction R03222 or R09489 or R12605.
Step 10: Protoporphyrin => Heme. Protoporphyrin + Fe2+ <=> Heme + 2 H+ (R00310, EC 4.98.1.1). Catalysed by protoporphyrin/coproporphyrin ferrochelatase: hemH (RHODOSMS8_03114).

Further reactions:
  Uroporphyrinogen III => Precorrin 2. 2 S-Adenosyl-L-methionine + Uroporphyrinogen III <=> 2 S-Adenosyl-L-homocysteine + Precorrin 2 (R03194, EC 2.1.1.107). Catalysed by uroporphyrin-III C-methyltransferase: cobA (RHODOSMS8_00574).
  Precorrin 2 => Sirohydrochlorin. Precorrin 2 + NAD+ <=> Sirohydrochlorin + NADH + H+ (R03947, EC 1.3.1.76). Catalysed by precorrin-2 dehydrogenase: cysG (RHODOSMS8_01379).
  Hydrogenobyrinate a,c diamide => Cob(II)yrinate a,c diamide. Hydrogenobyrinate a,c diamide + Cobalt ion + ATP + H2O <=> Cob(II)yrinate a,c diamide + Orthophosphate + ADP + H+ (R05227, EC 6.6.1.2). Catalysed by cobaltochelatase CobS: cobS (RHODOSMS8_02562); cobaltochelatase CobT: cobT (RHODOSMS8_02563).
  Coproporphyrin III => Fe-coproporphyrin III. Fe-coproporphyrin III + 2 H+ <=> Coproporphyrin III + Fe2+ (R11329, EC 4.99.1.9). Catalysed by protoporphyrin/coproporphyrin ferrochelatase: hemH.
  Glycine => 5-Aminolevulinate. Succinyl-CoA + Glycine <=> 5-Aminolevulinate + CoA + CO2 (R00830, EC 2.3.1.37). Catalysed by 5-aminolevulinate synthase: hemA (RHODOSMS8_01231).
  Cob(I)yrinate a,c diamide => Adenosyl cobyrinate a,c diamide. Cob(I)yrinate a,c diamide + ATP <=> Adenosyl cobyrinate a,c diamide + Triphosphate (R05220, EC 2.5.1.17). Catalysed by cob(I)alamin adenosyltransferase: cobO.
  Uroporphyrinogen I => Coproporphyrinogen I. Uroporphyrinogen I <=> Coproporphyrinogen I + 4 CO2 (R04972, EC 4.1.1.37). Catalysed by uroporphyrinogen decarboxylase: hemE.
  Fe2+ => Fe3+. Oxygen + 4 Fe2+ + 4 H+ <=> 4 Fe3+ + 2 H2O (R00078, EC 1.16.3.1). Catalysed by bacterioferritin: bfr (RHODOSMS8_02378); multicopper oxidase: mmcO (RHODOSMS8_01790).
  Heme => Heme O. Heme + H2O + trans,trans-Farnesyl diphosphate <=> Heme O + Diphosphate (R07411, EC 2.5.1.141). Catalysed by heme o synthase: ctaB (RHODOSMS8_00215).
  Heme O => Heme A. Heme O + H2O + 2 Acceptor <=> Heme A + 2 Reduced acceptor (R07412, EC 1.17.99.9). Catalysed by heme a synthase: ctaA (RHODOSMS8_01205).
  Cob(I)alamin => Cobamide coenzyme. ATP + Cob(I)alamin <=> Triphosphate + Cobamide coenzyme (R01492, EC 2.5.1.17). Catalysed by cob(I)alamin adenosyltransferase: cobO.
  Cobinamide => Adenosyl cobinamide. ATP + Cobinamide <=> Triphosphate + Adenosyl cobinamide (R07268, EC 2.5.1.17). Catalysed by cob(I)alamin adenosyltransferase: cobO.

Modules complete in this genome:
  Cobalamin biosynthesis, cobyrinate a,c-diamide => cobalamin (M00122)
